One subsystem of AGORA2 Geimonas aurantiaca T 27, a genome-scale metabolic model of Geimonas aurantiaca T 27, version 2.01: 12 reactions and 10 genes.
Reactions are grouped by the subsystem they have in other AGORA2 strains.

reaction | equation | compartment | EC | gene rule | PMID
3,4-Dihydroxy-2-butanone-4-phosphate synthase | D-ribulose 5-phosphate(2-) -> 3,4-dihydroxy-2-butanone 4-phosphate + Formate + H+ | cytoplasm | 4.1.99.12 | GAU_RS07520 and GAU_RS07520 | -
riboflavin synthase | 4-(1-D-Ribitylamino)-5-aminouracil + 3,4-dihydroxy-2-butanone 4-phosphate -> 6,7-Dimethyl-8-(1-D-ribityl)lumazine + 2 H2O + phosphate | cytoplasm | 2.5.1.9 | GAU_RS07525 | -
riboflavin synthase | 2 6,7-Dimethyl-8-(1-D-ribityl)lumazine -> 4-(1-D-Ribitylamino)-5-aminouracil + Riboflavin | cytoplasm | 2.5.1.9 | GAU_RS07515 | -
Riboflavin Kinase | ATP + Riboflavin -> ADP + FMN + H+ | cytoplasm | 2.7.1.26 | GAU_RS07980 and GAU_RS07980 | -
FMN Adenylyltransferase | ATP + FMN + H+ -> FAD + Diphosphate | cytoplasm | 2.7.7.2 | GAU_RS07980 and GAU_RS07980 | -
Ferroxidase | 4 Fe2+ + 4 H+ + O2 -> 4 Fe3+ + 2 H2O | cytoplasm | 1.16.3.1 | GAU_RS17955 or GAU_RS06435 | -
GTP cyclohydrolase II | GTP + 3 H2O -> 2,5-Diamino-6-hydroxy-4-(5-phosphoribosylamino)-pyrimidine + Formate + 2 H+ + Diphosphate | cytoplasm | 3.5.4.25 | GAU_RS07520 | -
diaminohydroxyphosphoribosylaminopyrimidine deaminase | 2,5-Diamino-6-hydroxy-4-(5-phosphoribosylamino)-pyrimidine + H2O + H+ -> 5-Amino-6-(5-phosphoribosylamino)uracil + Ammonium | cytoplasm | 3.5.4.26 | GAU_RS07510 and GAU_RS07510 | -
5-amino-6-(5-phosphoribosylamino)uracil reductase | 5-Amino-6-(5-phosphoribosylamino)uracil + H+ + NADPH -> 5-Amino-6-(5-phosphoribitylamino)uracil + NADP+ | cytoplasm | 1.1.1.193 | GAU_RS07510 | -
pyrimidine phosphatase | 5-Amino-6-(5-phosphoribitylamino)uracil + H2O -> 4-(1-D-Ribitylamino)-5-aminouracil + phosphate | cytoplasm | 3.1.3.- | - | -
GTP diphosphokinase | ATP + GTP -> AMP + Guanosine 3-diphosphate 5-triphosphate + H+ | cytoplasm | 2.7.6.5 | GAU_RS10035 or GAU_RS00740 | -
5-Nucleotidase (dTMP) | H2O + NMN -> phosphate + N-Ribosylnicotinamide | cytoplasm | 3.1.3.35, 3.1.3.5, 3.1.3.89 | GAU_RS14155 | -

Genes: GAU_RS07510, GAU_RS07520, GAU_RS17955, GAU_RS06435, GAU_RS07980, GAU_RS10035, GAU_RS00740, GAU_RS14155, GAU_RS07525, GAU_RS07515

Subsystem: Vitamin B2 metabolism